Pathway: Steroid biosynthesis - Macrobrachium nipponense (oriental river prawn)
KEGG pathway mnz00100
Organism: Macrobrachium nipponense (oriental river prawn) (Eukaryotes > Animals > other Arthropods > Crustaceans)
Projected from a reference pathway through KEGG orthologs, so not all of it need apply to this organism.
Class: Metabolism > Lipid metabolism

## Reactions
- Delta7-Avenasterol => 5-Dehydroavenasterol. Delta7-Avenasterol + 2 Ferrocytochrome b5 + Oxygen + 2 H+ <=> 5-Dehydroavenasterol + 2 Ferricytochrome b5 + 2 H2O (R07486, EC 1.14.19.20). Catalysed by Delta7-sterol 5-desaturase: 135223618, 135223619.
- 5-Dehydroavenasterol <=> Isofucosterol (R07487, EC 1.3.1.21). Catalysed by 7-dehydrocholesterol reductase: 135198547.
- Isofucosterol => beta-Sitosterol. Isofucosterol + NADPH + H+ <=> beta-Sitosterol + NADP+ (R07488, EC 1.3.1.-). Catalysed by Delta24-sterol reductase: 135220839, 135211083.
- Episterol => 5-Dehydroepisterol. Episterol + 2 Ferrocytochrome b5 + Oxygen + 2 H+ <=> 5-Dehydroepisterol + 2 Ferricytochrome b5 + 2 H2O (R07491, EC 1.14.19.20). Catalysed by Delta7-sterol 5-desaturase: 135223618, 135223619.
- 5-Dehydroepisterol <=> 24-Methylenecholesterol (R07492, EC 1.3.1.21). Catalysed by 7-dehydrocholesterol reductase: 135198547.
- 24-Methylenecholesterol => Campesterol. 24-Methylenecholesterol + NADPH + H+ <=> Campesterol + NADP+ (R07493, EC 1.3.1.-). Catalysed by Delta24-sterol reductase: 135220839, 135211083.
- 4,4-Dimethyl-5alpha-cholesta-8,14,24-trien-3beta-ol => 14-Demethyllanosterol. 14-Demethyllanosterol + NADP+ <=> 4,4-Dimethyl-5alpha-cholesta-8,14,24-trien-3beta-ol + NADPH + H+ (R05639, EC 1.3.1.70). Catalysed by Delta14-sterol reductase (lamin-B receptor): 135195045.
- Zymosterol <=> 5alpha-Cholest-8-en-3beta-ol. Zymosterol + NADPH + H+ <=> 5alpha-Cholest-8-en-3beta-ol + NADP+ (R07498, EC 1.3.1.72). Catalysed by Delta24-sterol reductase: 135220839, 135211083.
- Lathosterol => 7-Dehydrocholesterol. Lathosterol + 2 Ferrocytochrome b5 + Oxygen + 2 H+ <=> 7-Dehydrocholesterol + 2 Ferricytochrome b5 + 2 H2O (R07215, EC 1.14.19.20). Catalysed by Delta7-sterol 5-desaturase: 135223618, 135223619.
- 7-Dehydrocholesterol => Cholesterol. Cholesterol + NAD+ <=> 7-Dehydrocholesterol + NADH + H+ (R01451, EC 1.3.1.21). Catalysed by 7-dehydrocholesterol reductase: 135198547.
- 7-Dehydrocholesterol => Cholesterol. Cholesterol + NADP+ <=> 7-Dehydrocholesterol + NADPH + H+ (R01456, EC 1.3.1.21). Catalysed by 7-dehydrocholesterol reductase: 135198547.
- Episterol => 5,7,24(28)-Ergostatrienol. Episterol + 2 Ferrocytochrome b5 + Oxygen + 2 H+ <=> 5,7,24(28)-Ergostatrienol + 2 Ferricytochrome b5 + 2 H2O (R07505). Catalysed by Delta7-sterol 5-desaturase: 135223618, 135223619.
- 24-Methylenecholesterol => 24-epi-Campesterol. 24-Methylenecholesterol + NADPH + H+ <=> 24-epi-Campesterol + NADP+ (R11096, EC 1.3.1.-). Catalysed by Delta24-sterol reductase: 135220839, 135211083.
- Lanosterol <=> 24,25-Dihydrolanosterol. Lanosterol + NADPH + H+ <=> 24,25-Dihydrolanosterol + NADP+ (R03689, EC 1.3.1.72). Catalysed by Delta24-sterol reductase: 135220839, 135211083.
- 14-Demethyllanosterol <=> 4,4-Dimethyl-5alpha-cholesta-8-en-3beta-ol. 14-Demethyllanosterol + NADPH + H+ <=> 4,4-Dimethyl-5alpha-cholesta-8-en-3beta-ol + NADP+ (R07499, EC 1.3.1.72). Catalysed by Delta24-sterol reductase: 135220839, 135211083.
- 7-Dehydrodesmosterol <=> 7-Dehydrocholesterol. 7-Dehydrodesmosterol + NADPH + H+ <=> 7-Dehydrocholesterol + NADP+ (R07507, EC 1.3.1.72). Catalysed by Delta24-sterol reductase: 135220839, 135211083.
- Lathosterol <=> 5alpha-Cholesta-7,24-dien-3beta-ol. Lathosterol + NADP+ <=> 5alpha-Cholesta-7,24-dien-3beta-ol + NADPH + H+ (R05703, EC 1.3.1.72). Catalysed by Delta24-sterol reductase: 135220839, 135211083.
- Cholesterol <=> Desmosterol. Cholesterol + NADP+ <=> Desmosterol + H+ + NADPH (R01457, EC 1.3.1.72). Catalysed by Delta24-sterol reductase: 135220839, 135211083.
- Cholesterol <=> Cholesterol ester. Acyl-CoA + Cholesterol <=> CoA + Cholesterol ester (R01461, EC 2.3.1.26). Catalysed by sterol O-acyltransferase: 135206057.
- Cholesterol ester => Cholesterol. Cholesterol ester + H2O <=> Cholesterol + Fatty acid (R01462, EC 3.1.1.13). Catalysed by lysosomal acid lipase/cholesteryl ester hydrolase: 135218763, 135218787, 135206658, 135223608; bile salt-stimulated lipase: 135196952.
